# Biotin metabolism - Qipengyuania citrea
KEGG pathway qci00780
Organism: Qipengyuania citrea (Prokaryotes > Bacteria > Alphaproteobacteria > Qipengyuania)
The steps and any description are KEGG's general ones. This genome's genes are matched to them by orthology.
Class: Metabolism > Metabolism of cofactors and vitamins

Biotin biosynthesis, pimeloyl-ACP/CoA => biotin (module M00123, complete in this genome):
(1) Pimeloyl-[acyl-carrier protein] => 8-Amino-7-oxononanoate. Pimeloyl-[acyl-carrier protein] + L-Alanine <=> 8-Amino-7-oxononanoate + Acyl-carrier protein + CO2 (R10124, EC 2.3.1.47). Catalysed by 8-amino-7-oxononanoate synthase: NCF85_04800, NCF85_13925.
(2) New starting compound: Pimeloyl-CoA => 8-Amino-7-oxononanoate. Pimeloyl-CoA + L-Alanine <=> 8-Amino-7-oxononanoate + CoA + CO2 (R03210, EC 2.3.1.47). Catalysed by 8-amino-7-oxononanoate synthase: NCF85_04800, NCF85_13925.
(3) 8-Amino-7-oxononanoate => 7,8-Diaminononanoate. S-Adenosyl-L-methionine + 8-Amino-7-oxononanoate <=> S-Adenosyl-4-methylthio-2-oxobutanoate + 7,8-Diaminononanoate (R03231, EC 2.6.1.62). Catalysed by adenosylmethionine---8-amino-7-oxononanoate aminotransferase: NCF85_04790.
(4) 7,8-Diaminononanoate => Dethiobiotin. ATP + 7,8-Diaminononanoate + CO2 <=> ADP + Orthophosphate + Dethiobiotin (R03182, EC 6.3.3.3). Catalysed by dethiobiotin synthetase: bioD (NCF85_04795).
(5) Dethiobiotin => Biotin. Dethiobiotin + Sulfur donor + 2 S-Adenosyl-L-methionine + 2 e- + 2 H+ <=> Biotin + 2 L-Methionine + 2 5'-Deoxyadenosine (R01078, EC 2.8.1.6). Catalysed by biotin synthase: bioB (NCF85_04560).

Pimeloyl-ACP biosynthesis, BioC-BioH pathway, malonyl-ACP => pimeloyl-ACP (module M00572, partly present):
(1) Malonyl-[acyl-carrier protein] => Malonyl-[acp] methyl ester. Reaction R09543. No gene is listed for this step.
(2) Malonyl-[acp] methyl ester => 3-Ketoglutaryl-[acp] methyl ester. Malonyl-[acp] methyl ester + Malonyl-[acyl-carrier protein] <=> 3-Ketoglutaryl-[acp] methyl ester + CO2 + Acyl-carrier protein (R10115, EC 2.3.1.179). Catalysed by 3-oxoacyl-[acyl-carrier-protein] synthase II: fabF (NCF85_08540).
(3) 3-Ketoglutaryl-[acp] methyl ester => 3-Hydroxyglutaryl-[acp] methyl ester. 3-Ketoglutaryl-[acp] methyl ester + NADPH + H+ <=> 3-Hydroxyglutaryl-[acp] methyl ester + NADP+ (R10116, EC 1.1.1.100). Catalysed by 3-oxoacyl-[acyl-carrier protein] reductase: NCF85_07115, fabG (NCF85_07285), NCF85_10505.
(4) 3-Hydroxyglutaryl-[acp] methyl ester => Enoylglutaryl-[acp] methyl ester. 3-Hydroxyglutaryl-[acp] methyl ester <=> Enoylglutaryl-[acp] methyl ester + H2O (R10117, EC 4.2.1.59). Catalysed by 3-hydroxyacyl-[acyl-carrier-protein] dehydratase: fabZ (NCF85_08730).
(5) Enoylglutaryl-[acp] methyl ester => Glutaryl-[acp] methyl ester. Enoylglutaryl-[acp] methyl ester + NADPH + H+ <=> Glutaryl-[acp] methyl ester + NADP+ (R10118, EC 1.3.1.10). Catalysed by enoyl-[acyl-carrier protein] reductase I: fabI (NCF85_14460).
(6) Glutaryl-[acp] methyl ester => 3-Ketopimeloyl-[acp] methyl ester. Glutaryl-[acp] methyl ester + Malonyl-[acyl-carrier protein] <=> 3-Ketopimeloyl-[acp] methyl ester + CO2 + Acyl-carrier protein (R10119, EC 2.3.1.179). Catalysed by 3-oxoacyl-[acyl-carrier-protein] synthase II: fabF.
(7) 3-Ketopimeloyl-[acp] methyl ester => 3-Hydroxypimeloyl-[acp] methyl ester. 3-Ketopimeloyl-[acp] methyl ester + NADPH + H+ <=> 3-Hydroxypimeloyl-[acp] methyl ester + NADP+ (R10120, EC 1.1.1.100). Catalysed by 3-oxoacyl-[acyl-carrier protein] reductase: NCF85_07115, fabG, NCF85_10505.
(8) 3-Hydroxypimeloyl-[acp] methyl ester => Enoylpimeloyl-[acp] methyl ester. 3-Hydroxypimeloyl-[acp] methyl ester <=> Enoylpimeloyl-[acp] methyl ester + H2O (R10121, EC 4.2.1.59). Catalysed by 3-hydroxyacyl-[acyl-carrier-protein] dehydratase: fabZ.
(9) Enoylpimeloyl-[acp] methyl ester => Pimeloyl-[acyl-carrier protein] methyl ester. Enoylpimeloyl-[acp] methyl ester + NADPH + H+ <=> Pimeloyl-[acyl-carrier protein] methyl ester + NADP+ (R10122, EC 1.3.1.10). Catalysed by enoyl-[acyl-carrier protein] reductase I: fabI.
(10) Pimeloyl-[acyl-carrier protein] methyl ester => Pimeloyl-[acyl-carrier protein]. Reaction R09725. No gene is listed for this step.

Further reactions:
8-Amino-7-(carboxyamino)nonanoate => Dethiobiotin. 8-Amino-7-(carboxyamino)nonanoate + ATP <=> Dethiobiotin + ADP + Orthophosphate (R12934, EC 6.3.3.3). Catalysed by dethiobiotin synthetase: bioD.
Biotin => Biotinyl-5'-AMP. ATP + Biotin <=> Diphosphate + Biotinyl-5'-AMP (R01074, EC 6.3.4.15). Catalysed by BirA family transcriptional regulator, biotin operon repressor / biotin---[acetyl-CoA-carboxylase] ligase: NCF85_06610.
Biotinyl-5'-AMP => Holo-[carboxylase]. Biotinyl-5'-AMP + Apo-[carboxylase] <=> AMP + Holo-[carboxylase] (R05145, EC 6.3.4.15). Catalysed by BirA family transcriptional regulator, biotin operon repressor / biotin---[acetyl-CoA-carboxylase] ligase: NCF85_06610.

Modules complete in this genome:
Biotin biosynthesis, pimeloyl-ACP/CoA => biotin (M00123)
